Lipid IV(A) biosynthesis in Klebsiella pneumoniae

Class: Glycolipid biosynthesis. Proteins placed by automatic annotation (unreviewed entries).

Sub-pathway: lipid IV(A) from (3R)-3-hydroxytetradecanoyl-[acyl-carrier-protein] and UDP-N-acetyl-alpha-D-glucosamine
Step 4 of 6: UDP-2,3-diacylglucosamine diphosphatase (EC 3.6.1.54). Genes: lpxH (NCTC9128_00880, A0A1S0WIC1)
  UDP-2-N,3-O-bis[(3R)-3-hydroxytetradecanoyl]-alpha-D-glucosamine + H2O = 2-N,3-O-bis[(3R)-3-hydroxytetradecanoyl]-alpha-D-glucosaminyl 1-phosphate + UMP + 2 H(+) [RHEA:25213]
